One subsystem of 2583452.3 (emmamglass/ProbioticsAndWomensHealth), a genome-scale metabolic model of Amedibacterium intestinale: 6 reactions and 12 genes.
The model file names no subsystems; reactions are grouped by the subsystem or pathway that their identifiers have in BiGG, VMH, KEGG or MetaCyc, so a group may be only a fragment of its pathway.
The model names genes by KEGG entries, such as aarg:Aargi30884_27360. These are probably homologs, not this organism's own genes.

reaction | equation | compartment | EC | gene rule | PMID
2-Hydroxybutyrate:NAD+ oxidoreductase | 2-Hydroxybutyrate + NAD ⇌ 2-Oxobutyrate + NADH + H+ | cytosol | 1.1.1.27 | aarg:Aargi30884_27360 | -
2-Oxobutanoate formate lyase | CoA + 2-Oxobutyrate ⇌ Propionyl-CoA + Formate | cytosol | 2.3.1.-, 2.3.1.54 | ciu:G4D55_04630 or bty:Btoyo_3171 or aarg:Aargi30884_18560 or aarg:Aargi30884_12240 or cno:NT01CX_1220 or absi:A9CBEGH2_20460 | -
Lactoyl-Coa:Propanoate Coa-Transferase | Lactoyl-CoA + Propionate ⇌ Propionyl-CoA + L-Lactate | cytosol | 2.8.3.-, 2.8.3.1 | aarg:Aargi30884_03130 | -
PTAALT-RXN | Phosphate + Propionyl-CoA ⇌ CoA + Propionyl phosphate | cytosol | 2.3.1.-, 2.3.1.222, 2.3.1.8 | absi:A9CBEGH2_18850 or aarg:Aargi30884_21030 | -
ATP:propanoate phosphotransferase | ATP + Propionate ⇌ Propionyl phosphate + ADP | cytosol | 2.7.2.1, 2.7.2.15 | absi:A9CBEGH2_05220 | -
Propane-1,2-diol:NAD+ oxidoreductase | 1,2-Propanediol + NAD ⇌ L-Lactaldehyde + NADH + H+ | cytosol | 1.1.1.77 | aarg:Aargi30884_18520 | -

Subsystem: Propanoate metabolism